One subsystem of Gut microbiome atlas model msp_0778, a genome-scale metabolic model of unclassified Faecalibacterium (metagenomic species pangenome msp_0778): 7 reactions.
The model file names no subsystems; reactions are grouped by the subsystem or pathway that their identifiers have in BiGG, VMH, KEGG or MetaCyc, so a group may be only a fragment of its pathway.

1. 2,5-Diamino-6-hydroxy-4-(5-phosphoribosylamino)-pyrimidine, EC 3.5.4.26
   H2O + H+ + 2,5-Diamino-6-(5'-phosphoribosylamino)-4-pyrimidineone → NH3 + 5-Amino-6--5-phosphoribosylaminouracil  (cytosol)

2. 5-amino-6-(5-phosphoribitylamino)uracil:NADP+ 1'-oxidoreductase, EC 1.1.1.193
   NADPH + H+ + 5-Amino-6--5-phosphoribosylaminouracil → NADP + 5-Amino-6--5-phosphoribitylaminouracil  (cytosol)

3. pyrimidine phosphatase, EC 3.1.3.-
   H2O + 5-Amino-6--5-phosphoribitylaminouracil → Phosphate + H+ + 4--1-D-Ribitylamino-5-aminouracil  (cytosol)

4. FAD nucleotidohydrolase, EC 3.6.1.9, 3.6.1.18
   AMP + FMN → H2O + FAD  (cytosol)

5. ATP:FMN adenylyltransferase, EC 2.7.7.2
   ATP + FMN → PPi + FAD  (cytosol)

6. Riboflavin-5-phosphate phosphohydrolase (acid optimum), EC 3.1.3.2
   H2O + FMN → Phosphate + H+ + Riboflavin  (cytosol)

7. ATP:riboflavin 5'-phosphotransferase, EC 2.7.1.26
   ATP + Riboflavin → ADP + FMN  (cytosol)

Subsystem: Riboflavin metabolism